Organism: Vanilla planifolia
Source: MapMan bin assignment (PLAZA 5.0)

Genes assigned to this bin (1):
- HPP92_006144

MapMan bin: Cell cycle organisation > mitosis and meiosis > meiotic recombination > meiotic double strand break processing > ssDNA endonuclease (COM1/SAE2)
Identifier: 13.3.5.3.3
Parent bin: Cell cycle organisation > mitosis and meiosis > meiotic recombination > meiotic double strand break processing
